# Riboflavin metabolism - Lacipirellula parvula
KEGG pathway lpav00740
Organism: Lacipirellula parvula (Prokaryotes > Bacteria > Planctomycetota > Lacipirellula)
Derived from the reference map by orthology, which does not show that the pathway is active here.
Class: Metabolism > Metabolism of cofactors and vitamins

Riboflavin biosynthesis, plants and bacteria, GTP => riboflavin/FMN/FAD (module M00125, partly present)
1) GTP => 2,5-Diamino-6-(5-phospho-D-ribosylamino)pyrimidin-4(3H)-one. GTP + 4 H2O <=> Formate + 2,5-Diamino-6-(5-phospho-D-ribosylamino)pyrimidin-4(3H)-one + 2 Orthophosphate (R00425, EC 3.5.4.25). Catalysed by 3,4-dihydroxy 2-butanone 4-phosphate synthase / GTP cyclohydrolase II: PLANPX_0015.
2) 2,5-Diamino-6-(5-phospho-D-ribosylamino)pyrimidin-4(3H)-one => 5-Amino-6-(5'-phosphoribosylamino)uracil. 2,5-Diamino-6-(5-phospho-D-ribosylamino)pyrimidin-4(3H)-one + H2O <=> 5-Amino-6-(5'-phosphoribosylamino)uracil + Ammonia (R03459, EC 3.5.4.26). Catalysed by diaminohydroxyphosphoribosylaminopyrimidine deaminase / 5-amino-6-(5-phosphoribosylamino)uracil reductase: PLANPX_1043.
3) 5-Amino-6-(5'-phosphoribosylamino)uracil => 5-Amino-6-(5'-phospho-D-ribitylamino)uracil. 5-Amino-6-(5'-phospho-D-ribitylamino)uracil + NADP+ <=> 5-Amino-6-(5'-phosphoribosylamino)uracil + NADPH + H+ (R03458, EC 1.1.1.193). Catalysed by diaminohydroxyphosphoribosylaminopyrimidine deaminase / 5-amino-6-(5-phosphoribosylamino)uracil reductase: PLANPX_1043.
4) 5-Amino-6-(5'-phospho-D-ribitylamino)uracil => 5-Amino-6-(1-D-ribitylamino)uracil. Reaction R07280. No gene is listed for this step.
5) New starting compound: D-Ribulose 5-phosphate => L-3,4-Dihydroxybutan-2-one 4-phosphate. D-Ribulose 5-phosphate <=> L-3,4-Dihydroxybutan-2-one 4-phosphate + Formate (R07281, EC 4.1.99.12). Catalysed by 3,4-dihydroxy 2-butanone 4-phosphate synthase / GTP cyclohydrolase II: PLANPX_0015.
6) 5-Amino-6-(1-D-ribitylamino)uracil + L-3,4-Dihydroxybutan-2-one 4-phosphate => 6,7-Dimethyl-8-(D-ribityl)lumazine. 5-Amino-6-(1-D-ribitylamino)uracil + L-3,4-Dihydroxybutan-2-one 4-phosphate <=> 6,7-Dimethyl-8-(D-ribityl)lumazine + 2 H2O + Orthophosphate (R04457, EC 2.5.1.78). Catalysed by 6,7-dimethyl-8-ribityllumazine synthase: PLANPX_3194.
7) 6,7-Dimethyl-8-(D-ribityl)lumazine => Riboflavin. 2 6,7-Dimethyl-8-(D-ribityl)lumazine <=> Riboflavin + 5-Amino-6-(1-D-ribitylamino)uracil (R00066, EC 2.5.1.9). Catalysed by riboflavin synthase: PLANPX_4605.
8) Riboflavin => FMN. ATP + Riboflavin <=> ADP + FMN (R00549, EC 2.7.1.26). Catalysed by riboflavin kinase / FMN adenylyltransferase: PLANPX_4584.
9) FMN => FAD. ATP + FMN <=> Diphosphate + FAD (R00161, EC 2.7.7.2). Catalysed by riboflavin kinase / FMN adenylyltransferase: PLANPX_4584.

Further reactions
FMN => Riboflavin. FMN + H2O <=> Riboflavin + Orthophosphate (R00548, EC 3.1.3.2). Catalysed by tartrate-resistant acid phosphatase type 5: PLANPX_2177.
Dimethylallyl phosphate + Reduced FMN => Prenylated FMNH2. Dimethylallyl phosphate + Reduced FMN <=> Prenylated FMNH2 + Orthophosphate (R11225, EC 2.5.1.129). Catalysed by flavin prenyltransferase: PLANPX_4479.
Dimethylallyl diphosphate => Dimethylallyl phosphate. Dimethylallyl diphosphate + H2O <=> Dimethylallyl phosphate + Orthophosphate (R12896, EC 3.6.1.-). Catalysed by ADP-ribose diphosphatase: PLANPX_1439, PLANPX_5224.
